One subsystem of AGORA2 Anaerostipes hadrus ERR1022288, a genome-scale metabolic model of Anaerostipes hadrus ERR1022288, version 2.01: 114 reactions and 111 genes.

reaction | equation | compartment | EC | gene rule | PMID
meso-2,6-Diaminoheptanedioate transport via proton symport, reversible | meso-2,6-Diaminoheptanedioate [extracellular space] + proton [extracellular space] <=> meso-2,6-Diaminoheptanedioate [cytosol] + proton [cytosol] | several | - | - | -
Transport of 4-Aminobutyrate  via Proton Symport, Reversible | 4-Aminobutanoate [extracellular space] + proton [extracellular space] <=> 4-Aminobutanoate [cytosol] + proton [cytosol] | several | - | - | -
N-Acetyl-D-glucosamine transport via PEP:Pyr PTS | N-acetyl-D-glucosamine [extracellular space] + Phosphoenolpyruvate [cytosol] => N-acetyl-D-glucosamine 6-phosphate(2-) [cytosol] + Pyruvate [cytosol] | several | 2.7.1.69 | ERR1022288.contigs.RAST.CDS.1168 and unknown gene and ERR1022288.contigs.RAST.CDS.1168 and ERR1022288.contigs.RAST.CDS.1708 | -
acetate transporter | Acetate [extracellular space] <=> Acetate [cytosol] | several | - | - | -
L-alanyl-L-aspartate transport via ABC system | L-alanyl-L-aspartate [extracellular space] + ATP [cytosol] + Water [cytosol] => ADP [cytosol] + L-alanyl-L-aspartate [cytosol] + proton [cytosol] + hydrogenphosphate [cytosol] | several | - | ERR1022288.contigs.RAST.CDS.913 or ERR1022288.contigs.RAST.CDS.1635 | -
L-alanyl-L-glutamine transport via ABC system | L-alanyl-L-glutamine [extracellular space] + ATP [cytosol] + Water [cytosol] => ADP [cytosol] + L-alanyl-L-glutamine [cytosol] + proton [cytosol] + hydrogenphosphate [cytosol] | several | - | ERR1022288.contigs.RAST.CDS.913 or ERR1022288.contigs.RAST.CDS.1635 | -
L-alanyl-L-glutamate transport via ABC system | L-alanyl-L-glutamate [extracellular space] + ATP [cytosol] + Water [cytosol] => ADP [cytosol] + L-alanyl-L-glutamate [cytosol] + proton [cytosol] + hydrogenphosphate [cytosol] | several | - | ERR1022288.contigs.RAST.CDS.1635 or ERR1022288.contigs.RAST.CDS.913 | -
L-alanylglycine transport via ABC system | L-alanylglycine [extracellular space] + ATP [cytosol] + Water [cytosol] => ADP [cytosol] + L-alanylglycine [cytosol] + proton [cytosol] + hydrogenphosphate [cytosol] | several | - | ERR1022288.contigs.RAST.CDS.913 or ERR1022288.contigs.RAST.CDS.1635 | -
L-alanyl-L-histidine transport via ABC system | L-alanyl-L-histidine [extracellular space] + ATP [cytosol] + Water [cytosol] => ADP [cytosol] + L-alanyl-L-histidine [cytosol] + proton [cytosol] + hydrogenphosphate [cytosol] | several | - | ERR1022288.contigs.RAST.CDS.913 or ERR1022288.contigs.RAST.CDS.1635 | -
L-alanyl-L-leucine transport via ABC system | L-alanyl-L-leucine [extracellular space] + ATP [cytosol] + Water [cytosol] => ADP [cytosol] + L-alanyl-L-leucine [cytosol] + proton [cytosol] + hydrogenphosphate [cytosol] | several | - | ERR1022288.contigs.RAST.CDS.1635 or ERR1022288.contigs.RAST.CDS.913 | -
L-alanyl-L-threonine transport via ABC system | L-alanyl-L-threonine [extracellular space] + ATP [cytosol] + Water [cytosol] => ADP [cytosol] + L-alanyl-L-threonine [cytosol] + proton [cytosol] + hydrogenphosphate [cytosol] | several | - | ERR1022288.contigs.RAST.CDS.913 or ERR1022288.contigs.RAST.CDS.1635 | -
L-alanine transport in via proton symport | L-alanine [extracellular space] + proton [extracellular space] => L-alanine [cytosol] + proton [cytosol] | several | - | ERR1022288.contigs.RAST.CDS.1743 | -
Alanine-Sodium symporter | L-alanine [extracellular space] + Sodium [extracellular space] <=> L-alanine [cytosol] + Sodium [cytosol] | several | - | ERR1022288.contigs.RAST.CDS.2175 | -
arbutin transport via PEP:Pyr PTS | Arbutin [extracellular space] + Phosphoenolpyruvate [cytosol] => Arbutin 6-phosphate [cytosol] + Pyruvate [cytosol] | several | - | ERR1022288.contigs.RAST.CDS.1708 and (ERR1022288.contigs.RAST.CDS.712 or ERR1022288.contigs.RAST.CDS.1169) and unknown gene and (ERR1022288.contigs.RAST.CDS.1169 or ERR1022288.contigs.RAST.CDS.712) and (ERR1022288.contigs.RAST.CDS.1169 or ERR1022288.contigs.RAST.CDS.712) | -
arsenite transport via diffusion | arsenite [extracellular space] <=> arsenite [cytosol] | several | - | ERR1022288.contigs.RAST.CDS.742 | -
Arsenate transport via permease | arsenate [extracellular space] <=> arsenate [cytosol] | several | - | ERR1022288.contigs.RAST.CDS.742 | -
Biotin transport via ABC system | ATP [cytosol] + Biotin [extracellular space] + Water [cytosol] => ADP [cytosol] + Biotin [cytosol] + proton [cytosol] + hydrogenphosphate [cytosol] | several | - | ERR1022288.contigs.RAST.CDS.1146 | -
Butyrate Transport via Proton Symport, Reversible | Butyrate [extracellular space] + proton [extracellular space] <=> Butyrate [cytosol] + proton [cytosol] | several | - | - | -
Calcium transport via proton antiport, irreversible | calcium(2+) [extracellular space] + proton [cytosol] => calcium(2+) [cytosol] + proton [extracellular space] | several | - | - | -
cadmium transport out via ABC system | ATP [cytosol] + Cadmium [cytosol] + Water [cytosol] => ADP [cytosol] + Cadmium [extracellular space] + proton [cytosol] + hydrogenphosphate [cytosol] | several | 3.6.3.3, 3.6.3.46 | ERR1022288.contigs.RAST.CDS.2207 or ERR1022288.contigs.RAST.CDS.2135 or ERR1022288.contigs.RAST.CDS.671 or ERR1022288.contigs.RAST.CDS.1628 or ERR1022288.contigs.RAST.CDS.666 | -
cellobiose transport via PEPPyr PTS | cellobiose [extracellular space] + Phosphoenolpyruvate [cytosol] => 6-Phospho-beta-D-glucosyl-(1,4)-D-glucose [cytosol] + Pyruvate [cytosol] | several | - | ERR1022288.contigs.RAST.CDS.1779 and unknown gene | -
L-cysteinylglycine transport via ABC system | ATP [cytosol] + L-cysteinylglycine [extracellular space] + Water [cytosol] => ADP [cytosol] + L-cysteinylglycine [cytosol] + proton [cytosol] + hydrogenphosphate [cytosol] | several | - | ERR1022288.contigs.RAST.CDS.1635 or ERR1022288.contigs.RAST.CDS.913 | -
CO2 Transporter via Diffusion | Carbon dioxide [extracellular space] <=> Carbon dioxide [cytosol] | several | - | - | -
cobalt transport in/out via permease (no H+) | Co2+ [cytosol] <=> Co2+ [extracellular space] | several | - | ERR1022288.contigs.RAST.CDS.1280 or ERR1022288.contigs.RAST.CDS.700 | -
chromate transport out via proton antiport | chromate [cytosol] + proton [extracellular space] <=> chromate [extracellular space] + proton [cytosol] | several | - | ERR1022288.contigs.RAST.CDS.1586 or ERR1022288.contigs.RAST.CDS.1587 | -
D-Alanine Transport via Proton Symport | D-alanine [extracellular space] + proton [extracellular space] <=> D-alanine [cytosol] + proton [cytosol] | several | - | ERR1022288.contigs.RAST.CDS.1743 | -
Deoxyribose transport via ABC system | ATP [cytosol] + 2-deoxy-D-ribose [extracellular space] + Water [cytosol] => ADP [cytosol] + 2-deoxy-D-ribose [cytosol] + proton [cytosol] + hydrogenphosphate [cytosol] | several | - | unknown gene and ERR1022288.contigs.RAST.CDS.1597 and unknown genes | -
D-Lactate Transport via Proton Symport | proton [extracellular space] + D-lactate [extracellular space] <=> proton [cytosol] + D-lactate [cytosol] | several | - | - | -
iron (II) transport via ABC system | ATP [cytosol] + Fe2+ [extracellular space] + Water [cytosol] => ADP [cytosol] + Fe2+ [cytosol] + proton [cytosol] + hydrogenphosphate [cytosol] | several | - | ERR1022288.contigs.RAST.CDS.670 or ERR1022288.contigs.RAST.CDS.2275 | -
iron (III) transport via ABC system | ATP [cytosol] + Fe3+ [extracellular space] + Water [cytosol] => ADP [cytosol] + Fe3+ [cytosol] + proton [cytosol] + hydrogenphosphate [cytosol] | several | 3.6.3.30 | - | -
Folate Transport via Proton Symport | Folate [extracellular space] + proton [extracellular space] <=> Folate [cytosol] + proton [cytosol] | several | - | - | -
formate transport via diffusion | Formate [extracellular space] <=> Formate [cytosol] | several | - | - | -
D-fructose transport via PEP:Pyr PTS | D-Fructose [extracellular space] + Phosphoenolpyruvate [cytosol] => D-Fructose 1-phosphate [cytosol] + Pyruvate [cytosol] | several | - | unknown gene and ERR1022288.contigs.RAST.CDS.238 and (ERR1022288.contigs.RAST.CDS.238 or ERR1022288.contigs.RAST.CDS.1608 or ERR1022288.contigs.RAST.CDS.2048) and ERR1022288.contigs.RAST.CDS.1708 and (ERR1022288.contigs.RAST.CDS.238 or ERR1022288.contigs.RAST.CDS.2047) | -
Galactitol transport via PEP:Pyr PTS | galactitol [extracellular space] + Phosphoenolpyruvate [cytosol] => Galactitol 1-phosphate [cytosol] + Pyruvate [cytosol] | several | - | (ERR1022288.contigs.RAST.CDS.2120 or ERR1022288.contigs.RAST.CDS.1468 or ERR1022288.contigs.RAST.CDS.2221) and unknown gene and (ERR1022288.contigs.RAST.CDS.1470 or ERR1022288.contigs.RAST.CDS.2119 or ERR1022288.contigs.RAST.CDS.2220) and ERR1022288.contigs.RAST.CDS.1708 and (ERR1022288.contigs.RAST.CDS.2219 or ERR1022288.contigs.RAST.CDS.1469 or ERR1022288.contigs.RAST.CDS.2118) | -
D-glucosamine transport via PEP:Pyr PTS | D-Glucosamine [extracellular space] + Phosphoenolpyruvate [cytosol] => D-Glucosamine 6-phosphate [cytosol] + Pyruvate [cytosol] | several | - | unknown gene and ERR1022288.contigs.RAST.CDS.1708 | -
D-glucose transport via ABC system | ATP [cytosol] + D-glucose [extracellular space] + Water [cytosol] => ADP [cytosol] + D-glucose [cytosol] + proton [cytosol] + hydrogenphosphate [cytosol] | several | 3.6.3.17 | - | -
D-glucose transport via PEP:Pyr PTS | D-glucose [extracellular space] + Phosphoenolpyruvate [cytosol] => D-Glucose 6-phosphate [cytosol] + Pyruvate [cytosol] | several | - | ERR1022288.contigs.RAST.CDS.1708 and unknown genes | -
L-glutamine transport via ABC system | ATP [cytosol] + L-glutamine [extracellular space] + Water [cytosol] => ADP [cytosol] + L-glutamine [cytosol] + proton [cytosol] + hydrogenphosphate [cytosol] | several | 3.6.3.21 | (ERR1022288.contigs.RAST.CDS.1360 or ERR1022288.contigs.RAST.CDS.702) and unknown genes | -
L-glutamate transport via proton symport, reversible | L-glutamate [extracellular space] + proton [extracellular space] <=> L-glutamate [cytosol] + proton [cytosol] | several | - | ERR1022288.contigs.RAST.CDS.1439 or ERR1022288.contigs.RAST.CDS.1387 or ERR1022288.contigs.RAST.CDS.1453 | -
Glycyl-L-asparagine transport via ABC system | ATP [cytosol] + Glycyl-L-asparagine [extracellular space] + Water [cytosol] => ADP [cytosol] + Glycyl-L-asparagine [cytosol] + proton [cytosol] + hydrogenphosphate [cytosol] | several | - | ERR1022288.contigs.RAST.CDS.913 or ERR1022288.contigs.RAST.CDS.1635 | -
Glycyl-L-aspartate transport via ABC system | ATP [cytosol] + Glycyl-L-aspartate [extracellular space] + Water [cytosol] => ADP [cytosol] + Glycyl-L-aspartate [cytosol] + proton [cytosol] + hydrogenphosphate [cytosol] | several | - | ERR1022288.contigs.RAST.CDS.913 or ERR1022288.contigs.RAST.CDS.1635 | -
Glycine betaine transport via ABC system | ATP [cytosol] + glycine betaine [extracellular space] + Water [cytosol] => ADP [cytosol] + glycine betaine [cytosol] + proton [cytosol] + hydrogenphosphate [cytosol] | several | - | ERR1022288.contigs.RAST.CDS.1645 | -
sn-Glycerol 3-phosphate transport via ABC system | ATP [cytosol] + Glycerol 3-phosphate [extracellular space] + Water [cytosol] => ADP [cytosol] + Glycerol 3-phosphate [cytosol] + proton [cytosol] + hydrogenphosphate [cytosol] | several | 3.6.3.20 | ERR1022288.contigs.RAST.CDS.1293 | -
Gly-Cys ABC transporter | ATP [cytosol] + Gly-Cys [extracellular space] + Water [cytosol] => ADP [cytosol] + Gly-Cys [cytosol] + proton [cytosol] + hydrogenphosphate [cytosol] | several | - | ERR1022288.contigs.RAST.CDS.1635 or ERR1022288.contigs.RAST.CDS.913 | -
Glycerol Transport via Channel | Glycerol [cytosol] <=> Glycerol [extracellular space] | several | - | ERR1022288.contigs.RAST.CDS.1926 | -
Glycyl-L-glutamine transport via ABC system | ATP [cytosol] + Glycyl-L-glutamine [extracellular space] + Water [cytosol] => ADP [cytosol] + Glycyl-L-glutamine [cytosol] + proton [cytosol] + hydrogenphosphate [cytosol] | several | - | ERR1022288.contigs.RAST.CDS.913 or ERR1022288.contigs.RAST.CDS.1635 | -
Glycyl-L-glutamate transport via ABC system | ATP [cytosol] + Glycyl-L-glutamate [extracellular space] + Water [cytosol] => ADP [cytosol] + Glycyl-L-glutamate [cytosol] + proton [cytosol] + hydrogenphosphate [cytosol] | several | - | ERR1022288.contigs.RAST.CDS.1635 or ERR1022288.contigs.RAST.CDS.913 | -
Transport of Glycylleucine by the Apical Pept1 Amino Acid Transporters | Glycylleucine [extracellular space] + proton [extracellular space] => Glycylleucine [cytosol] + proton [cytosol] | several | - | ERR1022288.contigs.RAST.CDS.913 or ERR1022288.contigs.RAST.CDS.1635 | -
Glycyl-L-methionine transport via ABC system | ATP [cytosol] + Glycyl-L-methionine [extracellular space] + Water [cytosol] => ADP [cytosol] + Glycyl-L-methionine [cytosol] + proton [cytosol] + hydrogenphosphate [cytosol] | several | - | ERR1022288.contigs.RAST.CDS.1635 or ERR1022288.contigs.RAST.CDS.913 | -
Glycyl-L-phenylalanine transport via ABC system | ATP [cytosol] + Glycylphenylalanine [extracellular space] + Water [cytosol] => ADP [cytosol] + Glycylphenylalanine [cytosol] + proton [cytosol] + hydrogenphosphate [cytosol] | several | - | ERR1022288.contigs.RAST.CDS.913 or ERR1022288.contigs.RAST.CDS.1635 | -
Glycyl-L-proline transport via ABC system | ATP [cytosol] + Glycylproline [extracellular space] + Water [cytosol] => ADP [cytosol] + Glycylproline [cytosol] + proton [cytosol] + hydrogenphosphate [cytosol] | several | - | ERR1022288.contigs.RAST.CDS.1635 or ERR1022288.contigs.RAST.CDS.913 | -
Glycyl-L-tyrosine transport via ABC system | ATP [cytosol] + Glycyl-L-tyrosine [extracellular space] + Water [cytosol] => ADP [cytosol] + Glycyl-L-tyrosine [cytosol] + proton [cytosol] + hydrogenphosphate [cytosol] | several | - | ERR1022288.contigs.RAST.CDS.1635 or ERR1022288.contigs.RAST.CDS.913 | -
H2O Transport via Diffusion | Water [extracellular space] <=> Water [cytosol] | several | - | - | -
Heme transport via ABC system | ATP [cytosol] + Water [cytosol] + Protoheme [extracellular space] => ADP [cytosol] + proton [cytosol] + Protoheme [cytosol] + hydrogenphosphate [cytosol] | several | 3.6.3.41 | - | -
Mercury (Hg+2) ABC transporter | ATP [cytosol] + Water [cytosol] + Hg2+ [cytosol] => ADP [cytosol] + proton [cytosol] + Hg2+ [extracellular space] + hydrogenphosphate [cytosol] | several | - | ERR1022288.contigs.RAST.CDS.1628 or ERR1022288.contigs.RAST.CDS.666 or ERR1022288.contigs.RAST.CDS.671 or ERR1022288.contigs.RAST.CDS.2135 or ERR1022288.contigs.RAST.CDS.2207 | -
Hypoxanthine Transport | Hypoxanthine [extracellular space] <=> Hypoxanthine [cytosol] | several | - | ERR1022288.contigs.RAST.CDS.1403 | -
L-isoleucine reversible transport via proton symport | proton [extracellular space] + L-isoleucine [extracellular space] <=> proton [cytosol] + L-isoleucine [cytosol] | several | - | ERR1022288.contigs.RAST.CDS.2041 or ERR1022288.contigs.RAST.CDS.2040 | -
Indole transport via proton symport, reversible | proton [extracellular space] + Indole [extracellular space] <=> proton [cytosol] + Indole [cytosol] | several | - | - | -
L-leucine reversible transport via proton symport | proton [extracellular space] + L-leucine [extracellular space] <=> proton [cytosol] + L-leucine [cytosol] | several | - | ERR1022288.contigs.RAST.CDS.2040 or ERR1022288.contigs.RAST.CDS.2041 | -
L-lysine transport out via proton antiport reversible | proton [extracellular space] + L-lysine [cytosol] <=> proton [cytosol] + L-lysine [extracellular space] | several | - | ERR1022288.contigs.RAST.CDS.2168 | -
L-Lactate Reversible Transport via Proton Symport | proton [extracellular space] + L-lactate [extracellular space] <=> proton [cytosol] + L-lactate [cytosol] | several | - | ERR1022288.contigs.RAST.CDS.2293 | -
maltohexaose transport via ABC system | ATP [cytosol] + Water [cytosol] + Maltohexaose [extracellular space] => ADP [cytosol] + proton [cytosol] + Maltohexaose [cytosol] + hydrogenphosphate [cytosol] | several | - | ERR1022288.contigs.RAST.CDS.971 | -
Maltotriose transport via ABC system | ATP [cytosol] + Water [cytosol] + maltotriose [extracellular space] => ADP [cytosol] + proton [cytosol] + maltotriose [cytosol] + hydrogenphosphate [cytosol] | several | 3.6.3 | ERR1022288.contigs.RAST.CDS.971 and unknown genes | -
maltose transport via ABC system | ATP [cytosol] + Water [cytosol] + Maltose [extracellular space] => ADP [cytosol] + proton [cytosol] + Maltose [cytosol] + hydrogenphosphate [cytosol] | several | 3.6.3.19 | unknown genes and ERR1022288.contigs.RAST.CDS.971 | -
maltose transport via PEP:Pyr PTS | Maltose [extracellular space] + Phosphoenolpyruvate [cytosol] => Maltose 6-phosphate [cytosol] + Pyruvate [cytosol] | several | - | unknown genes and ERR1022288.contigs.RAST.CDS.1708 | -
D-mannose transport via PEP:Pyr PTS | D-Mannose [extracellular space] + Phosphoenolpyruvate [cytosol] => D-Mannose 6-phosphate [cytosol] + Pyruvate [cytosol] | several | - | ERR1022288.contigs.RAST.CDS.709 or ((ERR1022288.contigs.RAST.CDS.707 or ERR1022288.contigs.RAST.CDS.2197 or ERR1022288.contigs.RAST.CDS.2196) and (ERR1022288.contigs.RAST.CDS.707 or ERR1022288.contigs.RAST.CDS.1673 or ERR1022288.contigs.RAST.CDS.2196) and ERR1022288.contigs.RAST.CDS.1708 and unknown gene and ERR1022288.contigs.RAST.CDS.708) | -
Melibiose transport in via symport, reversible | proton [extracellular space] + Melibiose [extracellular space] <=> proton [cytosol] + Melibiose [cytosol] | several | - | ERR1022288.contigs.RAST.CDS.1594 or ERR1022288.contigs.RAST.CDS.66 | -
L-methionyl-L-alanine transport via ABC system | ATP [cytosol] + Water [cytosol] + L-methionyl-L-alanine [extracellular space] => ADP [cytosol] + proton [cytosol] + L-methionyl-L-alanine [cytosol] + hydrogenphosphate [cytosol] | several | - | ERR1022288.contigs.RAST.CDS.1635 or ERR1022288.contigs.RAST.CDS.913 | -
D-methionine transport via ABC system | ATP [cytosol] + Water [cytosol] + D-Methionine [extracellular space] => ADP [cytosol] + proton [cytosol] + D-Methionine [cytosol] + hydrogenphosphate [cytosol] | several | - | ERR1022288.contigs.RAST.CDS.685 and ERR1022288.contigs.RAST.CDS.683 and unknown gene | -
L-methionine S-oxide transport via ABC system | ATP [cytosol] + Water [cytosol] + L-Methionine Sulfoxide [extracellular space] => ADP [cytosol] + proton [cytosol] + L-Methionine Sulfoxide [cytosol] + hydrogenphosphate [cytosol] | several | - | ERR1022288.contigs.RAST.CDS.685 and ERR1022288.contigs.RAST.CDS.683 and unknown gene | -
L-methionine R-oxide transport via ABC system | ATP [cytosol] + Water [cytosol] + L-methionine-R-sulfoxide [extracellular space] => ADP [cytosol] + proton [cytosol] + L-methionine-R-sulfoxide [cytosol] + hydrogenphosphate [cytosol] | several | - | ERR1022288.contigs.RAST.CDS.683 and ERR1022288.contigs.RAST.CDS.685 and unknown gene | -
L-methionine transport via ABC system | ATP [cytosol] + Water [cytosol] + L-methionine [extracellular space] => ADP [cytosol] + proton [cytosol] + L-methionine [cytosol] + hydrogenphosphate [cytosol] | several | - | ERR1022288.contigs.RAST.CDS.683 and ERR1022288.contigs.RAST.CDS.685 and unknown gene | -
Menaquinone secretion (menaquinone 7) | Menaquinone 7 [extracellular space] => Menaquinone 7 [cytosol] | several | - | - | -
mannitol transport via PEP:Pyr PTS | D-Mannitol [extracellular space] + Phosphoenolpyruvate [cytosol] => D-Mannitol 1-phosphate [cytosol] + Pyruvate [cytosol] | several | - | unknown gene and ERR1022288.contigs.RAST.CDS.1708 and (ERR1022288.contigs.RAST.CDS.1919 or ERR1022288.contigs.RAST.CDS.1991 or ERR1022288.contigs.RAST.CDS.1918) and (ERR1022288.contigs.RAST.CDS.1510 or ERR1022288.contigs.RAST.CDS.166) and (ERR1022288.contigs.RAST.CDS.1510 or ERR1022288.contigs.RAST.CDS.166) | -
manganese transport in via proton symport | proton [extracellular space] + Mn2+ [extracellular space] => proton [cytosol] + Mn2+ [cytosol] | several | - | ERR1022288.contigs.RAST.CDS.678 | -
Sodium Proton Antiporter (H:Na Is 1:1) | proton [extracellular space] + Sodium [cytosol] <=> proton [cytosol] + Sodium [extracellular space] | several | - | (ERR1022288.contigs.RAST.CDS.1687 or ERR1022288.contigs.RAST.CDS.825) or ((ERR1022288.contigs.RAST.CDS.825 or ERR1022288.contigs.RAST.CDS.1687) and unknown gene) | -
Transport of Ammonium ion | Ammonium [extracellular space] <=> Ammonium [cytosol] | several | 3.2.1.18 | - | -
O2 transport in via diffusion | O2 [extracellular space] => O2 [cytosol] | several | - | - | -
Lead (Pb+2) ABC transporter | ATP [cytosol] + Water [cytosol] + Lead [cytosol] => ADP [cytosol] + proton [cytosol] + Lead [extracellular space] + hydrogenphosphate [cytosol] | several | - | ERR1022288.contigs.RAST.CDS.1628 or ERR1022288.contigs.RAST.CDS.666 or ERR1022288.contigs.RAST.CDS.671 or ERR1022288.contigs.RAST.CDS.2135 or ERR1022288.contigs.RAST.CDS.2207 | -
L-phenylalanine reversible transport via proton symport | proton [extracellular space] + L-phenylalanine [extracellular space] <=> proton [cytosol] + L-phenylalanine [cytosol] | several | - | - | -
phosphate transport via ABC system | ATP [cytosol] + Water [cytosol] + hydrogenphosphate [extracellular space] => ADP [cytosol] + proton [cytosol] + 2 hydrogenphosphate [cytosol] | several | 3.6.3.27 | ERR1022288.contigs.RAST.CDS.2383 and ERR1022288.contigs.RAST.CDS.2385 and ERR1022288.contigs.RAST.CDS.2382 and ERR1022288.contigs.RAST.CDS.2384 | -
PIt7ir | 3 Sodium [extracellular space] + hydrogenphosphate [extracellular space] => 3 Sodium [cytosol] + hydrogenphosphate [cytosol] | several | - | ERR1022288.contigs.RAST.CDS.158 or ERR1022288.contigs.RAST.CDS.1246 or ERR1022288.contigs.RAST.CDS.2094 | -
Pantothenate sodium symporter | Sodium [extracellular space] + (R)-Pantothenate [extracellular space] => Sodium [cytosol] + (R)-Pantothenate [cytosol] | several | - | ERR1022288.contigs.RAST.CDS.633 | -
L-proline transport via ABC system | ATP [cytosol] + Water [cytosol] + L-proline [extracellular space] => ADP [cytosol] + proton [cytosol] + hydrogenphosphate [cytosol] + L-proline [cytosol] | several | - | ERR1022288.contigs.RAST.CDS.1645 | -
proline transporter | Sodium [extracellular space] + L-proline [extracellular space] <=> Sodium [cytosol] + L-proline [cytosol] | several | - | ERR1022288.contigs.RAST.CDS.1197 | -
Putrescine-ABC transport | ATP [cytosol] + Water [cytosol] + Putrescine [extracellular space] => ADP [cytosol] + proton [cytosol] + hydrogenphosphate [cytosol] + Putrescine [cytosol] | several | 3.6.3.31 | (ERR1022288.contigs.RAST.CDS.646 or ERR1022288.contigs.RAST.CDS.654) and ERR1022288.contigs.RAST.CDS.649 and unknown genes and ERR1022288.contigs.RAST.CDS.648 and unknown gene and ERR1022288.contigs.RAST.CDS.647 | -
riboflavin transport in via proton symport reversible | proton [extracellular space] + Riboflavin [extracellular space] <=> proton [cytosol] + Riboflavin [cytosol] | several | - | ERR1022288.contigs.RAST.CDS.413 | -
salicin transport via PEP:Pyr PTS | Phosphoenolpyruvate [cytosol] + Salicin [extracellular space] => Pyruvate [cytosol] + Salicin 6-phosphate [cytosol] | several | - | ERR1022288.contigs.RAST.CDS.1708 and (ERR1022288.contigs.RAST.CDS.1169 or ERR1022288.contigs.RAST.CDS.712) and (ERR1022288.contigs.RAST.CDS.712 or ERR1022288.contigs.RAST.CDS.1169) and unknown gene and (ERR1022288.contigs.RAST.CDS.712 or ERR1022288.contigs.RAST.CDS.1169) | -
D sorbitol transport via PEPPyr PTS | Phosphoenolpyruvate [cytosol] + D-glucitol [extracellular space] => Pyruvate [cytosol] + D-Sorbitol 6-phosphate [cytosol] | several | - | (ERR1022288.contigs.RAST.CDS.494 or ERR1022288.contigs.RAST.CDS.790 or ERR1022288.contigs.RAST.CDS.85) and unknown gene and (ERR1022288.contigs.RAST.CDS.495 or ERR1022288.contigs.RAST.CDS.791 or ERR1022288.contigs.RAST.CDS.84) and ERR1022288.contigs.RAST.CDS.1708 and (ERR1022288.contigs.RAST.CDS.496 or ERR1022288.contigs.RAST.CDS.792 or ERR1022288.contigs.RAST.CDS.1664 or ERR1022288.contigs.RAST.CDS.83) | -
L-serine reversible transport via proton symport | proton [extracellular space] + L-serine [extracellular space] <=> proton [cytosol] + L-serine [cytosol] | several | - | - | -
Siroheme transport via ABC system | ATP [cytosol] + Water [cytosol] + Siroheme [extracellular space] => ADP [cytosol] + proton [cytosol] + hydrogenphosphate [cytosol] + Siroheme [cytosol] | several | - | - | -
sulfate transport in via proton symport | proton [extracellular space] + sulfate [extracellular space] <=> proton [cytosol] + sulfate [cytosol] | several | - | ERR1022288.contigs.RAST.CDS.1333 | -
spermidine transport via ABC system | ATP [cytosol] + Water [cytosol] + Spermidine [extracellular space] => ADP [cytosol] + proton [cytosol] + hydrogenphosphate [cytosol] + Spermidine [cytosol] | several | 3.6.3.31 | ERR1022288.contigs.RAST.CDS.647 and unknown genes and ERR1022288.contigs.RAST.CDS.648 and (ERR1022288.contigs.RAST.CDS.654 or ERR1022288.contigs.RAST.CDS.646) and ERR1022288.contigs.RAST.CDS.649 | -
succinate transport via proton symport | proton [extracellular space] + Succinate [extracellular space] <=> proton [cytosol] + Succinate [cytosol] | several | - | - | -
sucrose transport via PEP:Pyr PTS | Phosphoenolpyruvate [cytosol] + Sucrose [extracellular space] => Pyruvate [cytosol] + Sucrose 6-phosphate [cytosol] | several | 2.7.1.69 | ERR1022288.contigs.RAST.CDS.1212 and ERR1022288.contigs.RAST.CDS.1708 and ERR1022288.contigs.RAST.CDS.1212 and unknown gene | -
sulfate transport via ABC system | ATP [cytosol] + Water [cytosol] + sulfate [extracellular space] => ADP [cytosol] + proton [cytosol] + hydrogenphosphate [cytosol] + sulfate [cytosol] | several | 3.6.3.25 | ERR1022288.contigs.RAST.CDS.178 and ERR1022288.contigs.RAST.CDS.176 and unknown gene and ERR1022288.contigs.RAST.CDS.177 | -
Thiamine Transport in via Proton Antiport | proton [cytosol] + Thiamin [extracellular space] <=> proton [extracellular space] + Thiamin [cytosol] | several | - | - | -
trehalose transport via PEP:Pyr PTS | Phosphoenolpyruvate [cytosol] + Trehalose [extracellular space] => Pyruvate [cytosol] + alpha,alpha-Trehalose 6-phosphate [cytosol] | several | 2.7.1.69 | unknown gene and ERR1022288.contigs.RAST.CDS.1708 and unknown genes | -
L-tryptophan reversible transport via proton symport | proton [extracellular space] + L-tryptophan [extracellular space] <=> proton [cytosol] + L-tryptophan [cytosol] | several | - | - | -
thiosulfate transport via ABC system | ATP [cytosol] + Water [cytosol] + thiosulfate(2-) [extracellular space] => ADP [cytosol] + proton [cytosol] + hydrogenphosphate [cytosol] + thiosulfate(2-) [cytosol] | several | 3.6.3.25 | ERR1022288.contigs.RAST.CDS.176 | -
L-tyrosine reversible transport via proton symport | proton [extracellular space] + L-tyrosine [extracellular space] <=> proton [cytosol] + L-tyrosine [cytosol] | several | - | - | -
L-valine reversible transport via proton symport | proton [extracellular space] + L-valine [extracellular space] <=> proton [cytosol] + L-valine [cytosol] | several | - | ERR1022288.contigs.RAST.CDS.2040 or ERR1022288.contigs.RAST.CDS.2041 | -
xanthine transport in via proton symport | proton [extracellular space] + Xanthine [extracellular space] => proton [cytosol] + Xanthine [cytosol] | several | - | ERR1022288.contigs.RAST.CDS.963 | -
zinc transport via ABC system | ATP [cytosol] + Water [cytosol] + Zinc [extracellular space] => ADP [cytosol] + proton [cytosol] + hydrogenphosphate [cytosol] + Zinc [cytosol] | several | 3.6.3.5 | ERR1022288.contigs.RAST.CDS.1745 and (ERR1022288.contigs.RAST.CDS.1744 or ERR1022288.contigs.RAST.CDS.1554) and ERR1022288.contigs.RAST.CDS.1746 | -
Major Facilitator (Mfs) Tcdb:2.A.18.6.3 | L-glutamate [extracellular space] + Sodium [extracellular space] => L-glutamate [cytosol] + Sodium [cytosol] | several | - | ERR1022288.contigs.RAST.CDS.1453 or ERR1022288.contigs.RAST.CDS.2020 or ERR1022288.contigs.RAST.CDS.1387 or ERR1022288.contigs.RAST.CDS.1439 | -
Major Facilitator(MFS) TCDB:2.A.1.14.6 | Chloride [extracellular space] <=> Chloride [cytosol] | several | - | ERR1022288.contigs.RAST.CDS.1379 or ERR1022288.contigs.RAST.CDS.2393 | -
Copper transport via ABC system | ATP [cytosol] + Cu2+ [extracellular space] + Water [cytosol] => ADP [cytosol] + Cu2+ [cytosol] + proton [cytosol] + hydrogenphosphate [cytosol] | several | 3.6.3.4 | ERR1022288.contigs.RAST.CDS.2135 or ERR1022288.contigs.RAST.CDS.2207 or ERR1022288.contigs.RAST.CDS.666 or ERR1022288.contigs.RAST.CDS.1628 or ERR1022288.contigs.RAST.CDS.671 | -
Copper export via ATPase | ATP [cytosol] + Cu2+ [cytosol] + Water [cytosol] => ADP [cytosol] + Cu2+ [extracellular space] + proton [cytosol] + hydrogenphosphate [cytosol] | several | 3.6.3, 3.6.3.4 | ERR1022288.contigs.RAST.CDS.1628 or ERR1022288.contigs.RAST.CDS.666 or ERR1022288.contigs.RAST.CDS.671 or ERR1022288.contigs.RAST.CDS.2135 or ERR1022288.contigs.RAST.CDS.2207 | -
potassium transport via uniport reversible (facilitated diffusion) | potassium [extracellular space] <=> potassium [cytosol] | several | - | - | -
potassium proton antiporter irreversible | proton [extracellular space] + potassium [cytosol] => proton [cytosol] + potassium [extracellular space] | several | - | (ERR1022288.contigs.RAST.CDS.1446 or ERR1022288.contigs.RAST.CDS.2154) or ERR1022288.contigs.RAST.CDS.1189 or (ERR1022288.contigs.RAST.CDS.1447 or ERR1022288.contigs.RAST.CDS.2155) | -
magnesium transport via ABC system | ATP [cytosol] + Water [cytosol] + magnesium [extracellular space] => ADP [cytosol] + proton [cytosol] + magnesium [cytosol] + hydrogenphosphate [cytosol] | several | 3.6.3.2 | - | -
magnesium transport in/out via permease (no H+) | magnesium [cytosol] <=> magnesium [extracellular space] | several | - | ERR1022288.contigs.RAST.CDS.1280 or ERR1022288.contigs.RAST.CDS.700 | -
D-ribose transport out via ABC system | ATP [cytosol] + Water [cytosol] + D-ribose [cytosol] => ADP [cytosol] + proton [cytosol] + hydrogenphosphate [cytosol] + D-ribose [extracellular space] | several | - | unknown gene and ERR1022288.contigs.RAST.CDS.1597 and unknown genes | -
D-ribose transport via ABC system | ATP [cytosol] + Water [cytosol] + D-ribose [extracellular space] => ADP [cytosol] + proton [cytosol] + hydrogenphosphate [cytosol] + D-ribose [cytosol] | several | 3.6.3.17 | unknown gene and ERR1022288.contigs.RAST.CDS.1597 and unknown genes | -

Subsystem: Transport, extracellular